Starch and sucrose metabolism in Flavobacterium frigidarium
Subsystem of Flavobacterium_frigidarium_A4_bc51_testmultiplegenomes (TheMEMOLab/SalmonMicrobialGenomeAtlas_SMGA), a genome-scale metabolic model of Flavobacterium frigidarium. It holds 7 reactions and 8 genes.
The model file names no subsystems; reactions are grouped by the subsystem or pathway that their identifiers have in BiGG, VMH, KEGG or MetaCyc, so a group may be only a fragment of its pathway.

- H2O + Cellobiose → 2 D-Glucose in the cytosol. cellobiose glucohydrolase (EC 3.2.1.21, 3.2.1.74), encoded by Flavobacterium_frigidarium_A4_bc51__testmultiplegenomes.RAST.CDS.174 or Flavobacterium_frigidarium_A4_bc51__testmultiplegenomes.RAST.CDS.2972 or Flavobacterium_frigidarium_A4_bc51__testmultiplegenomes.RAST.CDS.3347.
- Phosphate + Maltose ⇌ D-Glucose + Beta D Glucose 1 phosphate in the cytosol. Maltose phosphate 1 beta D glucosyltransferase (EC 2.4.1.8), encoded by Flavobacterium_frigidarium_A4_bc51__testmultiplegenomes.RAST.CDS.2001.
- Phosphate + Trehalose ⇌ D-Glucose + Beta D Glucose 1 phosphate in the cytosol. alpha alpha Trehalose orthophosphate beta D glucosyltransferase (EC 2.4.1.64), encoded by Flavobacterium_frigidarium_A4_bc51__testmultiplegenomes.RAST.CDS.2001.
- Beta D Glucose 1 phosphate ⇌ Beta D glucose 6 phosphate in the cytosol. beta D Glucose 1 phosphate 1 6 phosphomutase (EC 5.4.2.6), encoded by Flavobacterium_frigidarium_A4_bc51__testmultiplegenomes.RAST.CDS.2000.
- Phosphate + Sucrose ⇌ D-Fructose + D-Glucose 1-phosphate in the cytosol. sucrose phosphate alpha D glucosyltransferase (EC 2.4.1.7), encoded by Flavobacterium_frigidarium_A4_bc51__testmultiplegenomes.RAST.CDS.2840.
- ATP + D-Glucose 1-phosphate → Diphosphate + ADPglucose in the cytosol. ATP alpha D glucose 1 phosphate adenylyltransferase (EC 2.7.7.27), encoded by Flavobacterium_frigidarium_A4_bc51__testmultiplegenomes.RAST.CDS.551.
- H2O + Alpha,alpha'-Trehalose 6-phosphate → Phosphate + Trehalose in the cytosol. Trehalose 6 phosphate phosphohydrolase (EC 3.1.3.12), encoded by Flavobacterium_frigidarium_A4_bc51__testmultiplegenomes.RAST.CDS.806.

Genes: Flavobacterium_frigidarium_A4_bc51__testmultiplegenomes.RAST.CDS.174, Flavobacterium_frigidarium_A4_bc51__testmultiplegenomes.RAST.CDS.2972, Flavobacterium_frigidarium_A4_bc51__testmultiplegenomes.RAST.CDS.3347, Flavobacterium_frigidarium_A4_bc51__testmultiplegenomes.RAST.CDS.2840, Flavobacterium_frigidarium_A4_bc51__testmultiplegenomes.RAST.CDS.551, Flavobacterium_frigidarium_A4_bc51__testmultiplegenomes.RAST.CDS.2001, Flavobacterium_frigidarium_A4_bc51__testmultiplegenomes.RAST.CDS.2000, Flavobacterium_frigidarium_A4_bc51__testmultiplegenomes.RAST.CDS.806